Organism: Flavobacterium xanthum. Proteins placed by automatic annotation (unreviewed entries).

Sub-pathway: (R)-pantoate from 3-methyl-2-oxobutanoate
Step 1 of 2: 3-methyl-2-oxobutanoate hydroxymethyltransferase (EC 2.1.2.11). Genes: panB (SAMN05443669_101262, A0A1M7CY73)
  (6R)-5,10-methylene-5,6,7,8-tetrahydrofolate + 3-methyl-2-oxobutanoate + H2O = 2-dehydropantoate + (6S)-5,6,7,8-tetrahydrofolate [RHEA:11824]
Step 2 of 2: 2-dehydropantoate 2-reductase (EC 1.1.1.169). Genes: SAMN05443669_101522 (A0A1M7DX70)
  (R)-pantoate + NADP(+) = 2-dehydropantoate + NADPH + H(+) [RHEA:16233]

Sub-pathway: beta-alanine from L-aspartate
Step 1 of 1: aspartate 1-decarboxylase (EC 4.1.1.11). Genes: panD (SAMN05443669_100761, A0A1M7AJF1)
  L-aspartate + H(+) = beta-alanine + CO2 [RHEA:19497]

Sub-pathway: (R)-pantothenate from (R)-pantoate and beta-alanine
Step 1 of 1: pantoate--beta-alanine ligase (AMP-forming) (EC 6.3.2.1). Genes: panC (SAMN05443669_100760, A0A1M7AJ37)
  (R)-pantoate + beta-alanine + ATP = (R)-pantothenate + AMP + diphosphate + H(+) [RHEA:10912]

Pathway: (R)-pantothenate biosynthesis (cofactor biosynthesis) in Flavobacterium xanthum.
